A KEGG organism pathway
Organism: Nocardia nova (Prokaryotes > Bacteria > Actinomycetota > Nocardia)
The steps and any description are KEGG's general ones. This genome's genes are matched to them by orthology.

Reaction sequence 1
1) D-Glucose 1-phosphate => dTDP-glucose. dTTP + D-Glucose 1-phosphate <=> Diphosphate + dTDP-glucose (R02328, EC 2.7.7.24). Catalysed by glucose-1-phosphate thymidylyltransferase: rmlA (NONO_c01680).
2) dTDP-glucose => dTDP-4-oxo-6-deoxy-D-glucose. dTDP-glucose <=> dTDP-4-oxo-6-deoxy-D-glucose + H2O (R06513, EC 4.2.1.46). Catalysed by dTDP-glucose 4,6-dehydratase: NONO_c01710.
3) dTDP-4-oxo-6-deoxy-D-glucose <=> dTDP-4-dehydro-beta-L-rhamnose (R06514, EC 5.1.3.13). Catalysed by dTDP-4-dehydrorhamnose 3,5-epimerase: rmlC (NONO_c01670).
4) dTDP-4-dehydro-beta-L-rhamnose => dTDP-L-rhamnose. dTDP-L-rhamnose + NADP+ <=> dTDP-4-dehydro-beta-L-rhamnose + NADPH + H+ (R02777, EC 1.1.1.133). Catalysed by dTDP-4-dehydrorhamnose reductase: rmlD (NONO_c63370).

Further reactions
* D-Glucose 1-phosphate <=> D-Glucose 6-phosphate (R08639, EC 5.4.2.2). Catalysed by phosphoglucomutase: pgm (NONO_c17370).
* D-Glucose 6-phosphate <=> 1D-myo-Inositol 3-phosphate (R07324, EC 5.5.1.4). Catalysed by myo-inositol-1-phosphate synthase: NONO_c75180.
* 1D-myo-Inositol 3-phosphate => myo-Inositol. 1D-myo-Inositol 3-phosphate + H2O <=> myo-Inositol + Orthophosphate (R01187, EC 3.1.3.25). Catalysed by myo-inositol-1(or 4)-monophosphatase: impA (NONO_c24420), suhB (NONO_c53100).
* D-Glucose => D-Glucose 6-phosphate. ATP + D-Glucose <=> ADP + D-Glucose 6-phosphate (R00299, EC 2.7.1.2). Catalysed by glucokinase: NONO_c15880; glucokinase: NONO_c70600, NONO_c71030, NONO_c23380.

This pathway is Streptomycin biosynthesis - Nocardia nova.
KEGG pathway nno00521
Class: Metabolism > Biosynthesis of other secondary metabolites

Modules complete in this genome
* dTDP-L-Rha biosynthesis, Glc-1P => dTDP-L-Rha (M00793)
